Organism: Rattus norvegicus (translated from human by orthology)

Regulation collected from pathway and interaction resources:
1. A0A0G2JSI8 regulates transcription of [this gene product] [HTRIdb; PMID 20610535]
2. Binding partners, no direction known: Aktip [HINT, IntAct; PMID 32073997, 33961781]

Target: Fhip1a
Identifier: A0A8I6GM32